Organism: Rattus norvegicus (translated from human by orthology)
Modification: phosphorylation
Evidence: text mining, prediction, high-throughput screens or automatic expansion of pathway diagrams; not curated as such by hand; the effect may be indirect

Proteins and sites reported downstream:
- Pln: Ser16 [Sparser; PMID 29078377]

Upstream protein: Ghrh
Protein name: Somatoliberin